7,8-dihydroneopterin triphosphate biosynthesis in Phytoactinopolyspora halophila

Class: Cofactor biosynthesis. Proteins placed by automatic annotation (unreviewed entries).

Sub-pathway: 7,8-dihydroneopterin triphosphate from GTP
Step 1 of 1: GTP cyclohydrolase I (EC 3.5.4.16). Genes: folE (DPM12_16265, A0A329QGR1)
  GTP + H2O = 7,8-dihydroneopterin 3'-triphosphate + formate + H(+) [RHEA:17473]
